Hydrolases: acting on carbon-nitrogen bonds, other than peptide bonds (EC 3.5) in the metabolic network rhea_GEOSL of Geobacter sulfurreducens (strain ATCC 51573 / DSM 12127 / PCA)

- L-glutamine + H2O <=> NH4(+) + L-glutamate [generic compartment 1]. Genes: GSU3097 or GSU1895. EC 3.5.1.2, 6.3.4.2
- phosphoribosyl-AMP cyclohydrolase: 1-(5-phospho-beta-D-ribosyl)-5-[(5-phospho-beta-D-ribosylamino)methylideneamino]imidazole-4-carboxamide <=> 1-(5-phospho-beta-D-ribosyl)-5'-AMP + H2O [generic compartment 1]. Genes: GSU1531. EC 3.5.4.19
- protein-glutamine glutaminase: L-glutaminyl-[protein] + H2O <=> L-glutamyl-[protein] + NH4(+) [generic compartment 1]. Genes: GSU0293 or GSU1145 or GSU2214 or GSU0726 or GSU1144 or GSU3201. EC 3.5.1.44
- IMP cyclohydrolase: IMP + H2O <=> 5-formamido-1-(5-phospho-D-ribosyl)imidazole-4-carboxamide [generic compartment 1]. Genes: GSU0609. EC 3.5.4.10, 2.1.2.3
- methenyltetrahydrofolate cyclohydrolase: (6R)-10-formyltetrahydrofolate + H(+) <=> (6R)-5,10-methenyltetrahydrofolate + H2O [generic compartment 1]. Genes: GSU0215 or GSU0862. EC 3.5.4.9
- GTP cyclohydrolase I: GTP + H2O <=> 7,8-dihydroneopterin 3'-triphosphate + H(+) + formate [generic compartment 1]. Genes: GSU0484. EC 3.5.4.16
- dihydroorotase: (S)-dihydroorotate + H2O <=> N-carbamoyl-L-aspartate + H(+) [generic compartment 1]. Genes: GSU1272. EC 3.5.2.3
